# Starch and sucrose metabolism - Hemicordylus capensis (graceful crag lizard)
KEGG pathway hcg00500
Organism: Hemicordylus capensis (graceful crag lizard) (Eukaryotes > Animals > Reptiles > Squamata)
Genes are placed on KEGG's reference pathway by orthology. The organism may not use every step.
Class: Metabolism > Carbohydrate metabolism

## Glycogen biosynthesis, glucose-1P => glycogen/starch (module M00854, complete in this genome)
1) D-Glucose 1-phosphate => UDP-glucose. UTP + D-Glucose 1-phosphate <=> Diphosphate + UDP-glucose (R00289, EC 2.7.7.9). Catalysed by UTP--glucose-1-phosphate uridylyltransferase: UGP2 (128339869).
2) UDP-glucose => Amylose. UDP-glucose + Amylose <=> UDP + Amylose (R00292, EC 2.4.1.11). Catalysed by glycogen synthase: GYS2 (128325623), GYS1 (128332096); glycogenin: GYG1 (128351393), GYG2 (128351600).
3) From the substrate of step 1: D-Glucose 1-phosphate => ADP-glucose. Reaction R00948. No gene is listed for this step.
4) ADP-glucose => Amylose. Reaction R02421. No gene is listed for this step.
5) Amylose <=> Starch (R02110, EC 2.4.1.18). Catalysed by 1,4-alpha-glucan branching enzyme: GBE1 (128350668).

## Glycogen degradation, glycogen => glucose-6P (module M00855, complete in this genome)
1) Starch => D-Glucose 1-phosphate. Starch + Orthophosphate <=> Amylose + D-Glucose 1-phosphate (R02111, EC 2.4.1.1). Catalysed by glycogen phosphorylase: PYGB (128322387), PYGL (128329015), PYGM (128337327); glycogen debranching enzyme: AGL (128323122).
2) D-Glucose 1-phosphate <=> D-Glucose 6-phosphate (R08639, EC 5.4.2.2). Catalysed by phosphoglucomutase: PGM1 (128322757).

## Further reactions
  D-Glucose => D-Glucose 6-phosphate. ATP + D-Glucose <=> ADP + D-Glucose 6-phosphate (R00299, EC 2.7.1.1, 2.7.1.2). Catalysed by hexokinase: 128333941, HK3 (128343551), HK1 (128351706), 128351707; glucokinase: GCK (128333931).
  D-Glucose 6-phosphate => D-Glucose. D-Glucose 6-phosphate + H2O <=> D-Glucose + Orthophosphate (R00303, EC 3.1.3.9). Catalysed by glucose-6-phosphatase: 128329243, G6PC2 (128330945), G6PC3 (128331778), 128332020.
  alpha,alpha-Trehalose => D-Glucose. alpha,alpha-Trehalose + H2O <=> 2 D-Glucose (R00010, EC 3.2.1.28). Catalysed by alpha,alpha-trehalase: TREH (128333838).
  D-Glucose 6-phosphate <=> D-Fructose 6-phosphate (R00771, EC 5.3.1.9). Catalysed by glucose-6-phosphate isomerase: GPI (128334375).
  D-Glucose 1-phosphate => alpha-D-Glucose 1,6-bisphosphate. 3-Phospho-D-glyceroyl phosphate + D-Glucose 1-phosphate <=> 3-Phospho-D-glycerate + alpha-D-Glucose 1,6-bisphosphate (R01660, EC 2.7.1.106). Catalysed by glucose-1,6-bisphosphate synthase: PGM2L1 (128350051).
  Cellobiose => D-Glucose. Cellobiose + H2O <=> 2 D-Glucose (R00306, EC 3.2.1.21). Catalysed by beta-glucosidase: 128333399; beta-glucosidase: 128328211.
  Cellodextrin => Cellobiose + D-Glucose. Cellodextrin + (n-2) H2O <=> (n-2) D-Glucose + Cellobiose (R02887, EC 3.2.1.21). Catalysed by beta-glucosidase: 128333399; beta-glucosidase: 128328211.
  Starch => D-Glucose. Starch + H2O <=> D-Glucose + Starch (R01790, EC 3.2.1.3). Catalysed by maltase-glucoamylase: SI (128350622).
  Starch <=> Dextrin + Maltose (R02112, EC 3.2.1.1). Catalysed by alpha-amylase: 128323268, 128352942.
  Maltose => D-Glucose. Maltose + H2O <=> 2 D-Glucose (R00028, EC 3.2.1.20). Catalysed by alpha-glucosidase: 128327414; maltase-glucoamylase: SI; lysosomal alpha-glucosidase: 128336510, GAA (128347258); neutral alpha-glucosidase C: GANC (128340577).
  Dextrin => D-Glucose. Dextrin + H2O <=> D-Glucose + Dextrin (R01791, EC 3.2.1.3). Catalysed by maltase-glucoamylase: SI.
  Maltodextrin => Maltose. Maltodextrin + H2O <=> Maltose (R11262, EC 3.2.1.1). Catalysed by alpha-amylase: 128323268, 128352942.
  UDP-glucose => D-Glucose 1-phosphate. UDP-glucose + H2O <=> UMP + D-Glucose 1-phosphate (R00287, EC 3.6.1.9). Catalysed by ectonucleotide pyrophosphatase/phosphodiesterase family member 1/3: ENPP3 (128338579), ENPP1 (128341116).
  Sucrose => D-Glucose + D-Fructose. Sucrose + H2O <=> D-Fructose + D-Glucose (R00801, EC 3.2.1.20). Catalysed by alpha-glucosidase: 128327414; maltase-glucoamylase: SI; lysosomal alpha-glucosidase: 128336510, GAA; neutral alpha-glucosidase C: GANC.
  D-Fructose => D-Fructose 6-phosphate. ATP + D-Fructose <=> ADP + D-Fructose 6-phosphate (R00760, EC 2.7.1.1). Catalysed by hexokinase: 128333941, HK3, HK1, 128351707.
  beta-D-Glucoside => D-Glucose. beta-D-Glucoside + H2O <=> D-Glucose + ROH (R03527, EC 3.2.1.21). Catalysed by beta-glucosidase: 128333399; beta-glucosidase: 128328211.

## Other genes on the map
  PGM2 (128327359): phosphopentomutase isoform X1 [K15779; EC 5.4.2.2, 5.4.2.7]

## Modules complete in this genome
  Glycogen degradation, glycogen => glucose-6P (M00855)
  Glycogen biosynthesis, glucose-1P => glycogen/starch (M00854)
